Organism: Brassica napus
Source: MapMan bin assignment (PLAZA 5.0)

Genes assigned to this bin (3):
- A05p44110
- BNapus_Darmor_BZH_scaffold_129p00040
- C05p63740

MapMan bin: Cellular respiration > oxidative phosphorylation > NADH dehydrogenase complex > non-core modules > component NduFS6
Identifier: 2.4.1.4.5
Parent bin: Cellular respiration > oxidative phosphorylation > NADH dehydrogenase complex > non-core modules
